L-kynurenine degradation in Pseudonocardia benzenivorans CB1190

Class: Amino-acid degradation. Proteins placed by automatic annotation (unreviewed entries).

Sub-pathway: L-alanine and anthranilate from L-kynurenine
Step 1 of 1: kynureninase (EC 3.7.1.3). Genes: kynU (Psed_5078, F4CQ20)
  3-hydroxy-L-kynurenine + H2O = 3-hydroxyanthranilate + L-alanine + H(+) [RHEA:25143]
  L-kynurenine + H2O = anthranilate + L-alanine + H(+) [RHEA:16813]
